One subsystem of EMBL GEMs Mucilaginibacter paludis DSM 18603, a genome-scale metabolic model of Mucilaginibacter paludis DSM 18603: 22 reactions and 12 genes.
The model file names no subsystems; reactions are grouped by the subsystem or pathway that their identifiers have in BiGG, VMH, KEGG or MetaCyc, so a group may be only a fragment of its pathway.

1. 3,4DHBZt2
   3,4-Dihydroxybenzoate [extracellular space] ⇌ 3,4-Dihydroxybenzoate [periplasm]
   Genes: WP_008509229.1

2. 4-hydroxybenzaldehyde transport via diffusion (extracellular to periplasm)
   4-Hydroxybenzaldehyde [extracellular space] ⇌ 4-Hydroxybenzaldehyde [periplasm]
   Genes: WP_008513361.1 or WP_040627641.1

3. 4-Hydroxybenzoate transport (extracellular)
   4-Hydroxybenzoate [extracellular space] ⇌ 4-Hydroxybenzoate [periplasm]
   Genes: WP_008513361.1 or WP_040627641.1

4. Arsenate transporter (extracellular to periplasm)
   Arsenate [extracellular space] ⇌ Arsenate [periplasm]
   Genes: WP_008513361.1 or WP_040627641.1

5. Benzaldehyde transport via diffusion (Extra-organism to periplasm)
   Benzaldehyde [periplasm] ⇌ Benzaldehyde [extracellular space]
   Genes: WP_008513361.1 or WP_040627641.1

6. Benzoate transport via diffusion (extracellular to periplasm)
   Benzoate [extracellular space] ⇌ Benzoate [periplasm]
   Genes: WP_008513361.1 or WP_040627641.1

7. CHOLS LPAREN ex RPAREN
   Choline sulfate [extracellular space] ⇌ Choline sulfate [periplasm]
   Genes: WP_008504934.1

8. Deoxyadenosine transport via diffusion (extracellular to periplasm)
   Deoxyadenosine [extracellular space] ⇌ Deoxyadenosine [periplasm]

9. Deoxycytidine transport via diffusion (extracellular to periplasm)
   Deoxycytidine [extracellular space] ⇌ Deoxycytidine [periplasm]

10. Deoxyuridine transport via diffusion (extracellular to periplasm)
   Deoxyuridine [extracellular space] ⇌ Deoxyuridine [periplasm]

11. Fe-enterobactin transport via ton system (extracellular)
   Fe-enterobactin [extracellular space] + H+ [periplasm] → H+ [cytosol] + Fe-enterobactin [periplasm]

12. Guanine transport via diffusion (extracellular to periplasm)
   Guanine [extracellular space] ⇌ Guanine [periplasm]
   Genes: WP_008513361.1 or WP_040627641.1

13. 4-hydroxyphenylacetate transport via diffusion (extracellular to periplasm)
   4-Hydroxyphenylacetate [extracellular space] ⇌ 4-Hydroxyphenylacetate [periplasm]
   Genes: WP_008509035.1

14. KDO(2)-lipid IV A transport via vector (periplasm to extracellular)
   KDO(2)-lipid IV(A) [periplasm] → KDO(2)-lipid IV(A) [extracellular space]

15. Oxalate:Formate antiporter (extracellular to periplasm)
   Oxalate [extracellular space] ⇌ Oxalate [periplasm]
   Genes: WP_008513361.1 or WP_040627641.1

16. Protoheme transport irreversible out via diffusion (periplasm to extracellular)
   Protoheme [periplasm] → Protoheme [extracellular space]

17. Salmochelin S4 Fe III transport via ton system extracellular
   H+ [periplasm] + Salmochelin-S4-Fe-III [extracellular space] → H+ [cytosol] + Salmochelin-S4-Fe-III [periplasm]

18. Toluene  outer membrane porin transport
   Toluene [extracellular space] ⇌ Toluene [periplasm]
   Genes: WP_008513361.1 or WP_040627641.1

19. Novobiocin transport via diffusion (extracellular to periplasm)
   Novobiocin [extracellular space] ⇌ Novobiocin [periplasm]
   Genes: none (spontaneous)

20. Novobiocin transport via TolC system
   H+ [periplasm] + Novobiocin [periplasm] → H+ [cytosol] + Novobiocin [extracellular space]
   Genes: (WP_008506353.1 and WP_008508939.1 and WP_008511843.1) or (WP_008506353.1 and WP_008511842.1 and WP_008511843.1) or (WP_008506353.1 and WP_008511843.1 and WP_008512087.1) or (WP_008508939.1 and WP_008510167.1 and WP_008510625.1) or (WP_008508939.1 and WP_008510625.1 and WP_008511843.1) or (WP_008510625.1 and WP_008511842.1 and WP_008511843.1)

21. Rifampin transport via diffusion (extracellular to periplasm)
   Rifampin [extracellular space] ⇌ Rifampin [periplasm]
   Genes: none (spontaneous)

22. Rifampin transport via TolC system
   H+ [periplasm] + Rifampin [periplasm] → H+ [cytosol] + Rifampin [extracellular space]
   Genes: (WP_008506353.1 and WP_008508939.1 and WP_008511843.1) or (WP_008506353.1 and WP_008511842.1 and WP_008511843.1) or (WP_008506353.1 and WP_008511843.1 and WP_008512087.1) or (WP_008508939.1 and WP_008510167.1 and WP_008510625.1) or (WP_008508939.1 and WP_008510625.1 and WP_008511843.1) or (WP_008510625.1 and WP_008511842.1 and WP_008511843.1)

Subsystem: Transport, Outer Membrane